Organism: Bermanella marisrubri. Proteins placed by automatic annotation (unreviewed entries).

Sub-pathway: CoA from (R)-pantothenate
Step 1 of 5: pantothenate kinase (EC 2.7.1.33). Genes: coaX (RED65_15623, Q1N282)
  (R)-pantothenate + ATP = (R)-4'-phosphopantothenate + ADP + H(+) [RHEA:16373]
Step 3 of 5: phosphopantothenoylcysteine decarboxylase (EC 4.1.1.36); phosphopantothenate--cysteine ligase (CTP) (EC 6.3.2.5). Genes: coaBC (RED65_14612, Q1N4C8)
  N-[(R)-4-phosphopantothenoyl]-L-cysteine + H(+) = (R)-4'-phosphopantetheine + CO2 [RHEA:16793]
  (R)-4'-phosphopantothenate + L-cysteine + CTP = N-[(R)-4-phosphopantothenoyl]-L-cysteine + CMP + diphosphate + H(+) [RHEA:19397]
Step 4 of 5: pantetheine-phosphate adenylyltransferase (EC 2.7.7.3). Genes: coaD (RED65_14897, Q1N471)
  (R)-4'-phosphopantetheine + ATP + H(+) = 3'-dephospho-CoA + diphosphate [RHEA:19801]
Step 5 of 5: dephospho-CoA kinase (EC 2.7.1.24). Genes: coaE (RED65_04870, Q1MZP6)
  3'-dephospho-CoA + ATP = ADP + CoA + H(+) [RHEA:18245]

Pathway: coenzyme A biosynthesis (cofactor biosynthesis) in Bermanella marisrubri.
